One subsystem of EMBL GEMs Desulfococcus oleovorans Hxd3, a genome-scale metabolic model of Desulfococcus oleovorans Hxd3: 3 reactions and 3 genes.
The model file names no subsystems; reactions are grouped by the subsystem or pathway that their identifiers have in BiGG, VMH, KEGG or MetaCyc, so a group may be only a fragment of its pathway.

reaction | equation | compartment | EC | gene rule | PMID
Acyl-CoA dehydrogenase (butanoyl-CoA) | Crotonoyl-CoA + H+ + NADH -> Butanoyl-CoA + NAD+ | cytosol | 1.3.99.2 | WP_012175916.1 | -
Acyl-CoA dehydrogenase (hexanoyl-CoA) | H+ + Trans-Hex-2-enoyl-CoA + NADH -> Hexanoyl-CoA (n-C6:0CoA) + NAD+ | cytosol | 1.3.1.44 | WP_012175916.1 | -
Fatty acid  CoA ligase  tetradecanoate | ATP + CoA + Tetradecanoate (n-C14:0) -> AMP + Diphosphate + Tetradecanoyl-CoA (n-C14:0CoA) | cytosol | - | WP_012173766.1 or WP_012176611.1 | -

Subsystem: Fatty Acid Degradation